Organism: Coprinellus micaceus. Proteins placed by automatic annotation (unreviewed entries).

Sub-pathway: acetoacetyl-CoA from succinyl-CoA
Step 1 of 1: 3-oxoacid CoA-transferase (EC 2.8.3.5). Genes: FA13DRAFT_1623667 (A0A4Y7TRQ1)
  a 3-oxo acid + succinyl-CoA = a 3-oxoacyl-CoA + succinate [RHEA:24564]

Pathway: succinyl-CoA degradation (ketone metabolism) in Coprinellus micaceus.
